A KEGG organism pathway
Organism: Sediminibacterium planctonicum (Prokaryotes > Bacteria > Bacteroidota > Sediminibacterium)
Genes are placed on KEGG's reference pathway by orthology. The organism may not use every step.

Reaction sequence 1
1. 5-Phospho-alpha-D-ribose 1-diphosphate <=> 1-(5-Phospho-D-ribosyl)-ATP. 1-(5-Phospho-D-ribosyl)-ATP + Diphosphate <=> ATP + 5-Phospho-alpha-D-ribose 1-diphosphate (R01071, EC 2.4.2.17). Catalysed by ATP phosphoribosyltransferase: hisG (TEGAF0_07250).
2. 1-(5-Phospho-D-ribosyl)-ATP => Phosphoribosyl-AMP. 1-(5-Phospho-D-ribosyl)-ATP + H2O <=> Phosphoribosyl-AMP + Diphosphate (R04035, EC 3.6.1.31). Catalysed by phosphoribosyl-AMP cyclohydrolase / phosphoribosyl-ATP pyrophosphohydrolase: hisIE (TEGAF0_07080).
3. Phosphoribosyl-AMP => 5-(5-Phospho-D-ribosylaminoformimino)-1-(5-phosphoribosyl)-imidazole-4-carboxamide. Phosphoribosyl-AMP + H2O <=> 5-(5-Phospho-D-ribosylaminoformimino)-1-(5-phosphoribosyl)-imidazole-4-carboxamide (R04037, EC 3.5.4.19). Catalysed by phosphoribosyl-AMP cyclohydrolase / phosphoribosyl-ATP pyrophosphohydrolase: hisIE.
4. 5-(5-Phospho-D-ribosylaminoformimino)-1-(5-phosphoribosyl)-imidazole-4-carboxamide <=> N-(5'-Phospho-D-1'-ribulosylformimino)-5-amino-1-(5''-phospho-D-ribosyl)-4-imidazolecarboxamide (R04640, EC 5.3.1.16). Catalysed by phosphoribosylformimino-5-aminoimidazole carboxamide ribotide isomerase: hisA (TEGAF0_07100).
5. N-(5'-Phospho-D-1'-ribulosylformimino)-5-amino-1-(5''-phospho-D-ribosyl)-4-imidazolecarboxamide => D-erythro-1-(Imidazol-4-yl)glycerol 3-phosphate. N-(5'-Phospho-D-1'-ribulosylformimino)-5-amino-1-(5''-phospho-D-ribosyl)-4-imidazolecarboxamide + L-Glutamine <=> D-erythro-1-(Imidazol-4-yl)glycerol 3-phosphate + 1-(5'-Phosphoribosyl)-5-amino-4-imidazolecarboxamide + L-Glutamate (R04558, EC 4.3.2.10). Catalysed by imidazole glycerol-phosphate synthase subunit HisF: hisF (TEGAF0_07090), hisF2 (TEGAF0_25620); imidazole glycerol-phosphate synthase subunit HisH: hisH (TEGAF0_07110), hisH2 (TEGAF0_25610).
6. D-erythro-1-(Imidazol-4-yl)glycerol 3-phosphate => 3-(Imidazol-4-yl)-2-oxopropyl phosphate. D-erythro-1-(Imidazol-4-yl)glycerol 3-phosphate <=> 3-(Imidazol-4-yl)-2-oxopropyl phosphate + H2O (R03457, EC 4.2.1.19). Catalysed by imidazoleglycerol-phosphate dehydratase / histidinol-phosphatase: hisB (TEGAF0_07200).
7. 3-(Imidazol-4-yl)-2-oxopropyl phosphate <=> L-Histidinol phosphate. L-Histidinol phosphate + 2-Oxoglutarate <=> 3-(Imidazol-4-yl)-2-oxopropyl phosphate + L-Glutamate (R03243, EC 2.6.1.9). Catalysed by histidinol-phosphate aminotransferase: hisC (TEGAF0_07230).
8. L-Histidinol phosphate => L-Histidinol. L-Histidinol phosphate + H2O <=> L-Histidinol + Orthophosphate (R03013, EC 3.1.3.15). Catalysed by imidazoleglycerol-phosphate dehydratase / histidinol-phosphatase: hisB.
9. L-Histidinol => L-Histidinal. L-Histidinol + NAD+ <=> L-Histidinal + NADH + H+ (R03012, EC 1.1.1.23). Catalysed by histidinol dehydrogenase: hisD (TEGAF0_07240).
10. L-Histidinal => L-Histidine. L-Histidinal + H2O + NAD+ <=> L-Histidine + NADH + H+ (R01163, EC 1.1.1.23). Catalysed by histidinol dehydrogenase: hisD.

Reaction sequence 2 (genes listed for only part of it)
1. L-Histidine => Urocanate. L-Histidine <=> Urocanate + Ammonia (R01168, EC 4.3.1.3). Catalysed by histidine ammonia-lyase: hutH1 (TEGAF0_05850).
2. Urocanate => 4-Imidazolone-5-propanoate. 4-Imidazolone-5-propanoate <=> Urocanate + H2O (R02914, EC 4.2.1.49). Catalysed by urocanate hydratase: hutU (TEGAF0_09440).
3. 4-Imidazolone-5-propanoate => N-Formimino-L-glutamate. 4-Imidazolone-5-propanoate + H2O <=> N-Formimino-L-glutamate (R02288, EC 3.5.2.7). Catalysed by imidazolonepropionase: hutI (TEGAF0_04550).
4. N-Formimino-L-glutamate => N-Formyl-L-glutamate. Reaction R02286. No gene is listed for this step.
5. N-Formyl-L-glutamate => L-Glutamate. Reaction R00525. No gene is listed for this step.
  Alternative to steps 4-5: N-Formimino-L-glutamate => L-Glutamate. N-Formimino-L-glutamate + H2O <=> L-Glutamate + Formamide (R02285, EC 3.5.3.8). Catalysed by formiminoglutamase: TEGAF0_04560.

Further reactions
  Imidazole-4-acetaldehyde => Imidazole-4-acetate. Imidazole-4-acetaldehyde + NAD+ + H2O <=> Imidazole-4-acetate + NADH + H+ (R04065, EC 1.2.1.3). Catalysed by aldehyde dehydrogenase (NAD+): TEGAF0_18030.

The pathway described above: Histidine metabolism - Sediminibacterium planctonicum
KEGG pathway sedt00340
Class: Metabolism > Amino acid metabolism

Modules complete in this genome
  Histidine biosynthesis, PRPP => histidine (M00026)
  Histidine degradation, histidine => N-formiminoglutamate => glutamate (M00045)
